L-tyrosine biosynthesis in Aspergillus sergii

Class: Amino-acid biosynthesis. Proteins placed by automatic annotation (unreviewed entries).

Sub-pathway: (4-hydroxyphenyl)pyruvate from prephenate (NADP(+) route)
Step 1 of 1: prephenate dehydrogenase (NADP(+)) (EC 1.3.1.13). Genes: BDV39DRAFT_172475 (A0A5N6X776)
  prephenate + NADP(+) = 3-(4-hydroxyphenyl)pyruvate + CO2 + NADPH [RHEA:21640]
